NAD biosynthesis in Erwinia amylovora ATCC 49946

Genome GCF_000027205.1 (Gammaproteobacteria); 6 of 9 orthologous groups present.

- PncB, Nicotinate phosphoribosyltransferase (COG1488; EC 6.3.4.21): EAM_RS06615 (WP_013035973.1, 401 aa)
  5-phospho-alpha-D-ribose 1-diphosphate + nicotinate + ATP + H2O = nicotinate beta-D-ribonucleotide + ADP + phosphate + diphosphate
- NadD, Nicotinate mononucleotide adenylyltransferase (COG1057; EC 2.7.7.18): EAM_RS05465 (WP_004156624.1, 226 aa)
  nicotinate beta-D-ribonucleotide + ATP + H(+) = deamido-NAD(+) + diphosphate
- NadE, NAD+ synthase (COG0171; EC 6.3.1.5): EAM_RS07830 (WP_004157356.1, 275 aa)
  deamido-NAD(+) + NH4(+) + ATP = AMP + diphosphate + NAD(+) + H(+)
- NadR, Nicotinamide mononucleotide adenylyltransferase (COG1056; EC 2.7.7.1): EAM_RS03065 (WP_004159818.1, 410 aa)
  beta-nicotinamide D-ribonucleotide + ATP + H(+) = diphosphate + NAD(+)
- PncC, Nicotinamide mononucleotide deamidase (COG1546; EC 3.5.1.42): EAM_RS12935 (WP_004155912.1, 164 aa)
  beta-nicotinamide D-ribonucleotide + H2O = nicotinate beta-D-ribonucleotide + NH4(+)
- NadR3, Ribosylnicotinamide kinase (COG3172; EC 2.7.1.22): EAM_RS03065 (WP_004159818.1, 410 aa)
  beta-nicotinamide D-riboside + ATP = beta-nicotinamide D-ribonucleotide + ADP + H(+)
Not found in this genome: NadB (COG0029), NadA (COG0379), NadC (COG0157)
